Histidine metabolism in unclassified Faecalibacterium (metagenomic species pangenome msp_0817)
Subsystem of Gut microbiome atlas model msp_0817, a genome-scale metabolic model of unclassified Faecalibacterium (metagenomic species pangenome msp_0817). It holds 8 reactions.
The model file names no subsystems; reactions are grouped by the subsystem or pathway that their identifiers have in BiGG, VMH, KEGG or MetaCyc, so a group may be only a fragment of its pathway.

1. 1-(5-Phospho-D-ribosyl)-ATP:pyrophosphate phosphoribosyl-transferase, EC 2.4.2.17
   ATP + PRPP => PPi + Phosphoribosyl-ATP  (cytosol)

2. Phosphoribosyl-ATP pyrophosphohydrolase, EC 3.6.1.31
   H2O + Phosphoribosyl-ATP => PPi + Phosphoribosyl-AMP  (cytosol)

3. 1-(5-phospho-D-ribosyl)-AMP 1,6-hydrolase, EC 3.5.4.19
   H2O + Phosphoribosyl-AMP <=> phosphoribosylformiminoaicar-phosphate  (cytosol)

4. 4-imidazolone-5-propanoate amidohydrolase, EC 3.5.2.7
   H2O + 4-Imidazolone-5-propanoate => N-Formimino-L-glutamate  (cytosol)

5. 5-Formiminotetrahydrofolate:L-glutamate N-formiminotransferase, EC 2.1.2.5
   L-Glutamate + 5-Formiminotetrahydrofolate <=> Tetrahydrofolate + N-Formimino-L-glutamate  (cytosol)

6. L-Histidinol-phosphate phosphohydrolase, EC 3.1.3.15
   H2O + L-histidinol-phosphate => Phosphate + H+ + L-Histidinol  (cytosol)

7. 5-Amino-2-oxopentanoate:2-oxoglutarate aminotransferase, EC 2.6.1.9
   2-Oxoglutarate + L-histidinol-phosphate <=> L-Glutamate + imidazole acetol-phosphate  (cytosol)

8. Imidazole-glycerol-3-phosphate synthase, EC 2.4.2.-, 4.1.3.-, 4.3.2.10
   L-Glutamine + phosphoribulosylformimino-AICAR-phosphate => L-Glutamate + H+ + D-erythro-imidazol-glycerol-phosphate + AICAR  (cytosol)